Pathway: Homologous recombination - Xanthobacter dioxanivorans
KEGG pathway xdi03440
Organism: Xanthobacter dioxanivorans (Prokaryotes > Bacteria > Alphaproteobacteria > Xanthobacter)
Genes are placed on KEGG's reference pathway by orthology. The organism may not use every step.
Class: Genetic Information Processing > Replication and repair

Homologous recombination (HR) is essential for the accurate repair of DNA double-strand breaks (DSBs), potentially lethal lesions. HR takes place in the late S-G2 phase of the cell cycle and involves the generation of a single-stranded region of DNA, followed by strand invasion, formation of a Holliday junction, DNA synthesis using the intact strand as a template, branch migration and resolution. It is investigated that RecA/Rad51 family proteins play a central role. The breast cancer susceptibility protein Brca2 and the RecQ helicase BLM (Bloom syndrome mutated) are tumor suppressors that maintain genome integrity, at least in part, through HR.

## Genes
* ssb (EZH22_18800): single-stranded DNA-binding protein [K03111]
* recF (EZH22_08260): DNA replication/repair protein RecF [K03629]
* recO (EZH22_22025): DNA repair protein RecO [K03584]
* recR (EZH22_07755): recombination protein RecR [K06187]
* recA (EZH22_23090): recombinase RecA [K03553]
* ruvA (EZH22_02940): Holliday junction branch migration protein RuvA [K03550]
* ruvB (EZH22_02950): Holliday junction branch migration DNA helicase RuvB [K03551; EC 5.6.2.4]
* ruvC (EZH22_02930): crossover junction endodeoxyribonuclease RuvC [K01159; EC 3.1.21.10]
* recG (EZH22_18680): ATP-dependent DNA helicase RecG [K03655; EC 5.6.2.4]
* dnaE (EZH22_19925): DNA polymerase III subunit alpha [K02337; EC 2.7.7.7]
* EZH22_08265: DNA polymerase III subunit beta [K02338; EC 2.7.7.7]
* EZH22_05500: DNA polymerase III subunit gamma/tau [K02343; EC 2.7.7.7]
* EZH22_26520: DNA polymerase III subunit delta [K02340; EC 2.7.7.7]
* EZH22_21010: DNA polymerase III subunit delta' [K02341; EC 2.7.7.7]
* EZH22_05010: DNA polymerase III subunit epsilon [K02342; EC 2.7.7.7]
* dnaQ (EZH22_07715): DNA polymerase III subunit epsilon [K02342; EC 2.7.7.7]
* EZH22_26475: DNA polymerase III subunit chi [K02339; EC 2.7.7.7]
